A KEGG organism pathway
Organism: Staphylococcus saprophyticus (Prokaryotes > Bacteria > Bacilli > Staphylococcus)
Derived from the reference map by orthology, which does not show that the pathway is active here.

[Reactions]
  4-Methylcatechol => 2-Hydroxy-5-methyl-cis,cis-muconic semialdehyde. 4-Methylcatechol + Oxygen <=> 2-Hydroxy-5-methyl-cis,cis-muconic semialdehyde (R05295, EC 1.13.11.2). Catalysed by catechol 2,3-dioxygenase: SSP0383, SSP1577.
  2-Hydroxy-5-methyl-cis,cis-muconate <=> 2-Oxo-5-methyl-cis-muconate (R05389, EC 5.3.2.6). Catalysed by 4-oxalocrotonate tautomerase: SSP1389.
  2,3-Dihydroxytoluene => 2-Hydroxy-6-keto-2,4-heptadienoate. 2,3-Dihydroxytoluene + Oxygen <=> 2-Hydroxy-6-keto-2,4-heptadienoate (R04089, EC 1.13.11.2). Catalysed by catechol 2,3-dioxygenase: SSP0383, SSP1577.

Name of this pathway: Xylene degradation - Staphylococcus saprophyticus
KEGG pathway ssp00622
Class: Metabolism > Xenobiotics biodegradation and metabolism
